Organism: Spirodela polyrhiza
Source: MapMan bin assignment (MapMan store resource 545)

Genes assigned to this bin (1):
- spipo24g0030600

MapMan bin: Protein biosynthesis > translation elongation > eEF2 mRNA-translocation factor activity > regulatory eEF2 diphthamide-modification > diphthamide synthetase (DPH6)
Identifier: 17.4.2.2.6
Parent bin: Protein biosynthesis > translation elongation > eEF2 mRNA-translocation factor activity > regulatory eEF2 diphthamide-modification
